Organism: Camphora micrantha. Proteins placed by automatic annotation (unreviewed entries).

Sub-pathway: D-ribose 5-phosphate from beta-D-ribopyranose
Step 2 of 2: ribokinase (EC 2.7.1.15). Genes: CKAN_01811800 (A0A443PE73)
  D-ribose + ATP = D-ribose 5-phosphate + ADP + H(+) [RHEA:13697]

Pathway: D-ribose degradation (carbohydrate metabolism) in Camphora micrantha.
